A KEGG organism pathway
Organism: Solimonas sp. K1W22B-7 (Prokaryotes > Bacteria > other Gammaproteobacteria > Solimonas)
Genes are placed on KEGG's reference pathway by orthology. The organism may not use every step.

Interactions and regulation (reference wiring, genes placed by orthology)
  Key: -> activation, -| inhibition, => induced expression, =| repressed expression, --- binding, -+- dissociation, ..> indirect effect, -/- lost interaction, ... state change.
  Orthophosphate is linked to phoR (relation type not given)
  phoR -> phoB (phosphorylation)
  phoB => D0B54_04675 [ALP]
  Magnesium cation is linked to D0B54_12910 [phoQ] (relation type not given)
  D0B54_12910 [phoQ] -> D0B54_12905 [phoP] (phosphorylation)
  Polymyxin B is linked to D0B54_12910 [phoQ] (relation type not given)
  Potassium cation is linked to D0B54_15260 [envZ] (relation type not given)
  D0B54_15260 [envZ] -> D0B54_15255 [ompR] (phosphorylation)
  D0B54_08420 [cpxR] => D0B54_16765 [degP]
  csrA => D0B54_06620 [barA]
  D0B54_06620 [barA] -> uvrY (phosphorylation)
  Potassium cation -> D0B54_12870 [kdpD]
  Nitrogen is linked to D0B54_22730 [glnL] (relation type not given)
  D0B54_22730 [glnL] -> ntrC (phosphorylation)
  ntrC => D0B54_01120 [glnA]
  D0B54_20560 [atoC] => D0B54_19430 [ACAT] group (D0B54_19430 [ACAT], D0B54_09240 [ACAT], D0B54_18690 [ACAT], D0B54_18715 [ACAT], D0B54_03185 [ACAT], D0B54_16955 [ACAT], D0B54_16995 [ACAT], D0B54_21330 [ACAT], D0B54_06085 [ACAT], D0B54_04055 [ACAT], D0B54_21630 [ACAT], D0B54_21695 [ACAT], D0B54_05330 [ACAT], D0B54_05360 [ACAT])
  D0B54_19775 [pilS] -> the complex of D0B54_19780 [pilR] + rpoN/D0B54_04790 [rpoN] (phosphorylation)
  the complex of D0B54_19780 [pilR] + rpoN/D0B54_04790 [rpoN] => D0B54_18875 [pilA]/D0B54_13920 [pilA]/D0B54_13925 [pilA]
  D0B54_01050 [glrK] -> the complex of D0B54_01060 [glrR] + rpoN/D0B54_04790 [rpoN] (phosphorylation)
  the complex of D0B54_14670 [pilJ] + D0B54_14620 [chpA] + D0B54_14625 [pilI] -> D0B54_14630 [pilG]; D0B54_14665 [pilH] (phosphorylation)
  the complex of D0B54_05730 [cheA]/D0B54_05760 [cheA] + D0B54_05770 [mcp]/D0B54_05775 [mcp]/D0B54_05800 [mcp] + D0B54_05745 [cheW]/D0B54_05765 [cheW] -> D0B54_05720 [cheY]/D0B54_05755 [cheY]; D0B54_05795 [cheB]/D0B54_14755 [cheB]; D0B54_17765 [cheV] (phosphorylation)
  D0B54_05795 [cheB]/D0B54_14755 [cheB] -| D0B54_05770 [mcp]/D0B54_05775 [mcp]/D0B54_05800 [mcp] (demethylation)
  D0B54_05785 [cheR]/D0B54_14760 [cheR] -> D0B54_05770 [mcp]/D0B54_05775 [mcp]/D0B54_05800 [mcp] (methylation)
  D0B54_22270 [algZ] -> D0B54_22265 [algR] (phosphorylation)
  D0B54_23030 [regB] -> D0B54_23035 [regA] (phosphorylation)
  D0B54_23035 [regA] => D0B54_05410 [CYC]; petA; D0B54_05625 [CYTB]; D0B54_05620 [CYC1]
  flgM -| D0B54_05715 [fliA]/D0B54_04995 [fliA]

Genes
  phoR (D0B54_10340): phosphate regulon sensor histidine kinase PhoR [K07636; EC 2.7.13.3]
  phoB (D0B54_10335): phosphate regulon transcriptional regulatory protein PhoB [K07657]
  D0B54_04675: alkaline phosphatase [K01077; EC 3.1.3.1]
  D0B54_00205: alkaline phosphatase [K01113; EC 3.1.3.1]
  D0B54_09185: hypothetical protein [K01113; EC 3.1.3.1]
  D0B54_12300: alkaline phosphatase [K01113; EC 3.1.3.1]
  D0B54_12935: twin-arginine translocation signal domain-containing protein [K01113; EC 3.1.3.1]
  D0B54_22850: hypothetical protein [K01113; EC 3.1.3.1]
  D0B54_09590: hypothetical protein [K01113; EC 3.1.3.1]
  pstS (D0B54_10345): phosphate ABC transporter substrate-binding protein PstS family protein [K02040]
  D0B54_12910: HAMP domain-containing protein [K07637; EC 2.7.13.3]
  D0B54_12905: DNA-binding response regulator [K07660]
  D0B54_15260: hypothetical protein [K07638; EC 2.7.13.3]
  D0B54_15255: response regulator [K07659]
  D0B54_08420: DNA-binding response regulator [K07662]
  D0B54_16765: DegQ family serine endoprotease [K04771; EC 3.4.21.107]
  D0B54_17675: flagellin [K02406]
  D0B54_05715: RNA polymerase sigma factor FliA [K02405]
  D0B54_04995: sigma-70 family RNA polymerase sigma factor [K02405]
  D0B54_05735: flagellar motor protein [K02556]
  D0B54_12870: sensor histidine kinase KdpD [K07646; EC 2.7.13.3]
  kdpA (D0B54_12855): potassium-transporting ATPase subunit KdpA [K01546]
  kdpB (D0B54_12860): K(+)-transporting ATPase subunit B [K01547; EC 7.2.2.6]
  kdpC (D0B54_12865): potassium-transporting ATPase subunit KdpC [K01548]
  D0B54_02955: heme A synthase [K02259; EC 1.17.99.9]
  dnaA (D0B54_00005): chromosomal replication initiator protein DnaA [K02313]
  mprF (D0B54_22210): bifunctional lysylphosphatidylglycerol flippase/synthetase MprF [K14205; EC 2.3.2.3]
  D0B54_23165: sensor histidine kinase [K14980; EC 2.7.13.3]
  D0B54_07345: CoA ester lyase [K01644; EC 4.1.3.34]
  D0B54_22270: sensor histidine kinase [K08082; EC 2.7.13.3]
  D0B54_22265: DNA-binding response regulator [K08083]
  D0B54_22720: DNA-binding response regulator [K07684]
  D0B54_06620: response regulator [K07678; EC 2.7.13.3]
  uvrY (D0B54_12025): two-component system response regulator UvrY [K07689]
  csrA (D0B54_06400): carbon storage regulator [K03563]
  D0B54_06950: hypothetical protein [K27078]
  D0B54_06935: spore coat U domain-containing protein [K27078]
  D0B54_06940: molecular chaperone [K07346]
  D0B54_06945: fimbrial biogenesis outer membrane usher protein [K07347]
  D0B54_19705: Flp family type IVb pilin [K02651]
  cpaB (D0B54_19690): Flp pilus assembly protein CpaB [K02279]
  D0B54_19685: type II and III secretion system protein family protein [K02280]
  D0B54_23430: hypothetical protein [K02280]
  D0B54_19680: hypothetical protein [K02282]
  D0B54_19675: CpaF family protein [K02283; EC 7.4.2.8]
  D0B54_19670: hypothetical protein [K12510]
  D0B54_19665: type II secretion system F family protein [K12511]
  D0B54_19660: hypothetical protein [K27079]
  D0B54_01540: hypothetical protein [K27080]
  glnD (D0B54_09855): [protein-PII] uridylyltransferase [K00990; EC 2.7.7.59]
  D0B54_22730: PAS domain-containing protein [K07708; EC 2.7.13.3]
  ntrC (D0B54_22725): nitrogen regulation protein NR(I) [K07712]
  D0B54_01120: glutamate--ammonia ligase [K01915; EC 6.3.1.2]
  D0B54_20560: sigma-54-dependent Fis family transcriptional regulator [K07714]
  D0B54_19430: acetyl-CoA C-acyltransferase [K00626; EC 2.3.1.9]
  D0B54_09240: acetyl-CoA C-acetyltransferase [K00626; EC 2.3.1.9]
  D0B54_18690: acetyl-CoA C-acyltransferase [K00626; EC 2.3.1.9]
  D0B54_18715: acetyl-CoA C-acyltransferase [K00626; EC 2.3.1.9]
  D0B54_03185: acetyl-CoA C-acyltransferase [K00626; EC 2.3.1.9]
  D0B54_16955: acetyl-CoA C-acyltransferase [K00626; EC 2.3.1.9]
  D0B54_16995: acetyl-CoA C-acetyltransferase [K00626; EC 2.3.1.9]
  D0B54_21330: acetyl-CoA C-acetyltransferase [K00626; EC 2.3.1.9]
  D0B54_06085: acetyl-CoA C-acetyltransferase [K00626; EC 2.3.1.9]
  D0B54_04055: thiolase domain-containing protein [K00626; EC 2.3.1.9]
  D0B54_21630: enoyl-CoA hydratase [K00626; EC 2.3.1.9]
  D0B54_21695: acetyl-CoA C-acetyltransferase [K00626; EC 2.3.1.9]
  D0B54_05330: acetyl-CoA C-acetyltransferase [K00626; EC 2.3.1.9]
  D0B54_05360: acetyl-CoA C-acyltransferase [K00626; EC 2.3.1.9]
  D0B54_21135: dicarboxylate/amino acid:cation symporter [K11103]
  D0B54_19775: PAS domain-containing protein [K02668; EC 2.7.13.3]
  D0B54_19780: sigma-54-dependent Fis family transcriptional regulator [K02667]
  D0B54_04790: RNA polymerase factor sigma-54 [K03092]
  rpoN (D0B54_05815): RNA polymerase sigma-54 factor [K03092]
  D0B54_18875: pilin [K02650]
  D0B54_13920: pilin [K02650]
  D0B54_13925: pilin [K02650]
  D0B54_01065: sigma-54-dependent Fis family transcriptional regulator [K11384]
  D0B54_01050: sensor histidine kinase [K07711; EC 2.7.13.3]
  D0B54_01060: response regulator [K07715]
  D0B54_05785: chemotaxis protein CheR [K00575; EC 2.1.1.80]
  D0B54_14760: protein-glutamate O-methyltransferase CheR [K00575; EC 2.1.1.80]
  D0B54_05770: methyl-accepting chemotaxis protein [K03406]
  D0B54_05775: PAS domain S-box protein [K03406]
  D0B54_05800: chemotaxis protein [K03406]
  D0B54_05745: chemotaxis protein CheW [K03408]
  D0B54_05765: chemotaxis protein CheW [K03408]
  D0B54_05730: chemotaxis protein CheA [K03407; EC 2.7.13.3]
  D0B54_05760: chemotaxis protein CheA [K03407; EC 2.7.13.3]
  D0B54_05720: response regulator [K03413]
  D0B54_05755: response regulator [K03413]
  D0B54_05795: chemotaxis response regulator protein-glutamate methylesterase [K03412; EC 3.1.1.61, 3.5.1.44]
  D0B54_14755: chemotaxis protein CheB [K03412; EC 3.1.1.61, 3.5.1.44]
  D0B54_17765: chemotaxis protein CheV [K03415]
  D0B54_14670: methyl-accepting chemotaxis protein [K02660]
  D0B54_14625: chemotaxis protein CheW [K02659]
  D0B54_14620: hybrid sensor histidine kinase/response regulator [K06596]
  D0B54_14630: response regulator [K02657]
  D0B54_14665: response regulator [K02658]
  D0B54_14615: chemotaxis protein CheW [K06598]
  D0B54_10240: response regulator [K11355]
  D0B54_05825: sigma-54-dependent Fis family transcriptional regulator [K10941]
  D0B54_00080: Crp/Fnr family transcriptional regulator [K10914]
  D0B54_10950: transcriptional regulator Crp [K10914]
  D0B54_04615: Crp/Fnr family transcriptional regulator [K10914]
  D0B54_18685: Crp/Fnr family transcriptional regulator [K10914]
  D0B54_18700: Crp/Fnr family transcriptional regulator [K10914]
  D0B54_14420: Crp/Fnr family transcriptional regulator [K10914]
  D0B54_05975: cAMP-activated global transcriptional regulator CRP [K10914]
  D0B54_04155: cyclic nucleotide-binding domain-containing protein [K10914]
  D0B54_09395: cyclic nucleotide-binding protein [K10914]
  glsA (D0B54_09400): glutaminase A [K01425; EC 3.5.1.2]
  D0B54_23030: sensor histidine kinase [K15011; EC 2.7.13.3]
  D0B54_23035: DNA-binding response regulator [K15012]
  petA (D0B54_05630): ubiquinol-cytochrome c reductase iron-sulfur subunit [K00411; EC 7.1.1.8]
  D0B54_05625: cytochrome bc complex cytochrome b subunit [K00412]
  D0B54_05620: cytochrome c1 [K00413]
  D0B54_05410: adenylate cyclase [K08738]
  D0B54_06440: hypothetical protein [K12340]
  D0B54_08840: type I secretion protein TolC [K12340]
  D0B54_21975: hypothetical protein [K12340]
  D0B54_11400: hypothetical protein [K12340]
  D0B54_01635: TolC family protein [K12340]
  D0B54_17160: hypothetical protein [K12340]
  D0B54_14970: hypothetical protein [K01991]
  D0B54_14945: low molecular weight phosphotyrosine protein phosphatase [K25307; EC 3.1.3.48]
  D0B54_15065: polysaccharide biosynthesis tyrosine autokinase [K16692; EC 2.7.10.3]
  D0B54_18320: DUF4880 domain-containing protein [K07165]
  flgM (D0B54_17775): flagellar biosynthesis anti-sigma factor FlgM [K02398]

Compounds on the reference map, across all species
Oxygen; Orthophosphate; L-Glutamate; D-Glucose; Manganese; Oxaloacetate; Zinc cation; Succinate; L-Aspartate; L-Glutamine; Copper; Nitrite; D-Glucose 6-phosphate; Fumarate; (S)-Malate; Citrate; Acetoacetate; CO; Potassium cation; Nitrate; Hydrogen; Nickel; Magnesium cation; Ubiquinone; Nitric oxide; L-Noradrenaline; Nitrogen; L-Adrenaline; Menaquinone; L-Fucose; Trimethylamine N-oxide; Bacitracin; Tetrathionate; (3R)-3-Hydroxydodecanoyl-[acyl-carrier protein]; 2-Demethylmenaquinone; Fe-enterobactin; Vancomycin; Lead; Polymyxin B; N-(3-(S)-Hydroxybutyryl)homoserine lactone; 3-Hydroxy-palmitic acid methyl ester; Ramoplanin A2; Colistin sulfate; Fe3+; AI-2; 3',5'-Cyclic diGMP; CAI-1; 12-Methyltetradecanoic acid; cis-11-Methyl-2-dodecenoic acid; AIP-1; CSP; AIP-2; AIP-3; AIP-4; AgrD1 peptide

Name of this pathway: Two-component system - Solimonas sp. K1W22B-7
KEGG pathway sok02020
Class: Environmental Information Processing > Signal transduction

Two-component signal transduction systems enable bacteria to sense, respond, and adapt to changes in their environment or in their intracellular state. Each two-component system consists of a sensor protein-histidine kinase (HK) and a response regulator (RR). In the prototypical two-component pathway, the sensor HK phosphorylates its own conserved His residue in response to a signal(s) in the environment. Subsequently, the phosphoryl group of HK is transferred onto a specific Asp residue on the RR. The activated RR can then effect changes in cellular physiology, often by regulating gene expression. Two-component pathways thus often enable cells to sense and respond to stimuli by inducing changes in transcription.

Related pathways
  Oxidative phosphorylation; Peptidoglycan biosynthesis; Nitrogen metabolism; Bacterial chemotaxis; Flagellar assembly; Bacterial secretion system
